RNA processing > mRNA silencing > miRNA/siRNA methyltransferase (HEN1)
Triticum dicoccoides, MapMan bin assignment (PLAZA 5.0)

Identifier: 16.9.3
Parent bin: RNA processing > mRNA silencing

Genes assigned to this bin (3):
- LOC119363730 (small RNA 2'-O-methyltransferase-like)
- TRIDC2AG013780
- TRIDC2AG034000
